Glutamine biosynthesis in Pusillimonas T7-7

Genome GCF_000209655.1 (Betaproteobacteria); 6 of 6 orthologous groups present.

- GdhA, Glutamate dehydrogenase (COG0334; EC 1.4.1.2;EC 1.4.1.4): PT7_RS06970 (WP_013742507.1, 447 aa), PT7_RS12625 (WP_013743657.1, 429 aa)
  L-glutamate + NAD(+) + H2O = 2-oxoglutarate + NH4(+) + NADH + H(+); L-glutamate + NADP(+) + H2O = 2-oxoglutarate + NH4(+) + NADPH + H(+)
- GlnA, Glutamine synthetase (COG0174; EC 6.3.1.2): PT7_RS05825 (WP_013742270.1, 470 aa)
  L-glutamate + NH4(+) + ATP = L-glutamine + ADP + phosphate + H(+)
- GltB1, Glutamate synthase domain 1 (COG0067; EC 1.4.1.13): PT7_RS15295 (WP_049790335.1, 1568 aa)
  2 L-glutamate + NADP(+) = L-glutamine + 2-oxoglutarate + NADPH + H(+)
- GltB2, Glutamate synthase domain 2 (COG0069; EC 1.4.1.13): PT7_RS02920 (WP_013741680.1, 564 aa), PT7_RS15295 (WP_049790335.1, 1568 aa)
  2 L-glutamate + NADP(+) = L-glutamine + 2-oxoglutarate + NADPH + H(+)
- GltB3, Glutamate synthase domain 3 (COG0070; EC 1.4.1.13): PT7_RS15295 (WP_049790335.1, 1568 aa)
  2 L-glutamate + NADP(+) = L-glutamine + 2-oxoglutarate + NADPH + H(+)
- GltD, NADPH-dependent glutamate synthase small chain (COG0493; EC 1.4.1.13): PT7_RS15290 (WP_013744197.1, 487 aa)
  2 L-glutamate + NADP(+) = L-glutamine + 2-oxoglutarate + NADPH + H(+)
